# Lipid metabolism > lipid degradation > triacylglycerol lipase activities > diacyl-/triacylglycerol lipase activities

Organism: Acer truncatum
Source: MapMan bin assignment (PLAZA 5.0)

Lipid metabolism > lipid degradation > triacylglycerol lipase activities > diacyl-/triacylglycerol lipase activities > lipase (Patatin/SDP) (1):
Atru.chr1.1268

Lipid metabolism > lipid degradation > triacylglycerol lipase activities > diacyl-/triacylglycerol lipase activities > lipase (LIP) (2):
- Atru.chr5.2514
- Atru.chr6.2536

Lipid metabolism > lipid degradation > triacylglycerol lipase activities > diacyl-/triacylglycerol lipase activities > lipase (OBL) (8):
Atru.chr3.321 Atru.chr3.314 Atru.chr3.315 Atru.chr3.316 Atru.chr1.4178 Atru.chr13.709 Atru.chr13.708 Atru.chr1.4177

Lipid metabolism > lipid degradation > triacylglycerol lipase activities > diacyl-/triacylglycerol lipase activities > lipase (ATGL) (1):
Atru.chr6.830

Identifier: 5.7.1.2
Parent bin: Lipid metabolism > lipid degradation > triacylglycerol lipase activities
Child terms with annotated genes: Lipid metabolism > lipid degradation > triacylglycerol lipase activities > diacyl-/triacylglycerol lipase activities > lipase (Patatin/SDP) (1); Lipid metabolism > lipid degradation > triacylglycerol lipase activities > diacyl-/triacylglycerol lipase activities > lipase (LIP) (2); Lipid metabolism > lipid degradation > triacylglycerol lipase activities > diacyl-/triacylglycerol lipase activities > lipase (OBL) (8); Lipid metabolism > lipid degradation > triacylglycerol lipase activities > diacyl-/triacylglycerol lipase activities > lipase (ATGL) (1)
